A KEGG organism pathway
Organism: Pseudomonas allii To-1 (Prokaryotes > Bacteria > other Gammaproteobacteria > Pseudomonadales)
Genes are placed on KEGG's reference pathway by orthology. The organism may not use every step.
Only part of this genome's gene assignments is listed here.

[Reactions]
* D-Glucose 1-phosphate <=> D-Glucose 6-phosphate (R08639, EC 5.4.2.2). Catalysed by phosphoglucomutase: pgm (PALTO1_28630).
* 1D-myo-Inositol 3-phosphate => myo-Inositol. 1D-myo-Inositol 3-phosphate + H2O <=> myo-Inositol + Orthophosphate (R01187, EC 3.1.3.25). Catalysed by myo-inositol-1(or 4)-monophosphatase: suhB (PALTO1_49020).

Name of this pathway: Streptomycin biosynthesis - Pseudomonas allii To-1
KEGG pathway pdal00521
Class: Metabolism > Biosynthesis of other secondary metabolites
